A KEGG organism pathway
Organism: Phycisphaera mikurensis (Prokaryotes > Bacteria > Planctomycetota > Phycisphaera)
Projected from a reference pathway through KEGG orthologs, so not all of it need apply to this organism.

## Reaction sequence 1 (genes listed for only part of it)
(1) Pyruvate => (R)-2-Methylmalate. Reaction R07399. No gene is listed for this step.
(2) (R)-2-Methylmalate <=> 2-Methylmaleate. (R)-2-Methylmalate <=> 2-Methylmaleate + H2O (R03896, EC 4.2.1.35). Catalysed by 3-isopropylmalate/(R)-2-methylmalate dehydratase large subunit: leuC (PSMK_18430); 3-isopropylmalate/(R)-2-methylmalate dehydratase small subunit: leuD (PSMK_07180).
(3) 2-Methylmaleate <=> D-erythro-3-Methylmalate. 2-Methylmaleate + H2O <=> D-erythro-3-Methylmalate (R03898, EC 4.2.1.35). Catalysed by 3-isopropylmalate/(R)-2-methylmalate dehydratase large subunit: leuC; 3-isopropylmalate/(R)-2-methylmalate dehydratase small subunit: leuD.
(4) D-erythro-3-Methylmalate <=> 2-Oxobutanoate. 2-Oxobutanoate + CO2 + NADH + H+ <=> D-erythro-3-Methylmalate + NAD+ (R00994, EC 1.1.1.85). Catalysed by 3-isopropylmalate dehydrogenase: leuB (PSMK_29260).

## Further reactions
* Pyruvate => Parapyruvate. Parapyruvate <=> 2 Pyruvate (R00008, EC 4.1.3.17). Catalysed by 4-hydroxy-4-methyl-2-oxoglutarate aldolase: PSMK_09360.
* Pyruvate => (S)-2-Acetolactate. (S)-2-Acetolactate + CO2 <=> 2 Pyruvate (R00226, EC 2.2.1.6). Catalysed by acetolactate synthase I/II/III large subunit: ilvB (PSMK_18950); acetolactate synthase I/III small subunit: ilvN (PSMK_22900).
* Itaconate <=> Itaconyl-CoA. ATP + Itaconate + CoA <=> ADP + Orthophosphate + Itaconyl-CoA (R02404, EC 6.2.1.5). Catalysed by succinyl-CoA synthetase alpha subunit: sucD (PSMK_22870); succinyl-CoA synthetase beta subunit: sucC (PSMK_22310).

This pathway is C5-Branched dibasic acid metabolism - Phycisphaera mikurensis.
KEGG pathway phm00660
Class: Metabolism > Carbohydrate metabolism
